uracil degradation I (reductive)

Organism: Fragaria vesca subsp. Vesca
Source: Fvesca_vescaCyc enzyme list, placed on PMN pathways by enzyme name (computationally predicted pathway/genome database)

Reactions in order:
1. uracil + NADPH + H+ => 5,6-dihydrouracil + NADP+ (EC 1.3.1.2; 1.3.1.2-RXN)
   enzyme: dihydropyrimidine dehydrogenase, encoded by FvH4_5g17680
2. H2O + 5,6-dihydrouracil => H+ + 3-ureidopropanoate (EC 3.5.2.2; DIHYDROPYRIMIDINASE-RXN)
   enzyme: dihydropyrimidinase, encoded by FvH4_3g27770, FvH4_5g17680
3. 3-ureidopropanoate + H2O + 2 H+ => β-alanine + ammonium + CO2 (EC 3.5.1.6; BETA-UREIDOPROPIONASE-RXN)
   no enzyme is linked to this step in the database

Genes (2): FvH4_5g17680, FvH4_3g27770

Identifier: PWY-3982
Synonyms: β-alanine biosynthesis
Pathway class: β Alanine Biosynthesis; Uracil Degradation
Linked pathways: uracil -> pyrimidine deoxyribonucleosides degradation
Evidence in the reference record: computational

Summary (from the reference record of this pathway):
General Information: Pyrimidines can be catabolized through three different pathways. The best characterized is the reductive pathway (this pathway and thymine degradation(reductive)) in which pyrimidines are reduced toβ-amino acids, CO2 and ammonia. The pathway is found in mammals, microorganisms and plants [PMID 13428755, 13416173, 8650301]. The oxidative pathway is only found in a few bacterial species and has not been characterized nearly as well. In it uracil is converted to urea and malonate via barbiturate [PMID 12981104, 14955523]. A third pathway has recently been discovered in E. coli and other bacteria, but has not been characterized yet [PMID 16540542]. β-alanine is a central component of (R)-pantothenate and γ-butyrobetaine biosynthesis. In bacteria the synthesis of β-alanine occurs through the decarboxylation of L-aspartate. This route of biosynthesis however appears to be unique to prokaryotes and absent in eukaryotes. In several plants species as well as mammals β-alanine was shown to be derived from the degradation of uracil [PMID 8650301]. Radiotracer experiments in germinating grains of Triticum sativum and whole plants of Limonium latifolium showed that uracil can be efficiently converted to the β-alanine. Experiments in Arabidopsis plants indicate that pyrimidine degradation may play an important role in re-allocating nitrogen stored in pyrimidines to general nitrogen metabolism pathways under conditions of low nitrogen [PMID 19413687]. In Arabidopsis thaliana: In Arabidopsis thaliana, at least three different enzymes have been linked to this pathway based on mutant phenotypes. Mutant plants (pyd1, pyd2, and pyd3) have increased levels of uracil and decreased release of labeled CO2 from C14-labeled uracil [PMID 19413687]. Furthermore, pyd2 and pyd3 mutants cannot survive on uracil as their sole nitrogen source indicating that these two enzymes are required for uracil catabolism. pyd1 mutants can survive on uracil and have a higher fraction of labeled uracil metabolized than the other two mutants suggesting that another may catalyze the first reaction in the pathway or that an alternative route of uracil degradation that still includes the second and and third reactions shown in this pathway [PMID 19413687]. Transcripts of all three Arabidopsis genes associated with this pathway (PYD1, 2, and 3), are up-regulated by growth under low nitrogen conditions or in the presence of high levels of uracil [PMID 19413687]. Currently, very little is known about the sub-cellular compartmentation of this pathway. But, the finding that PYD1 localizes to the plastid, PYD2 to the secretory system, and PYD3 to the cytosol indicates that this degradation pathway may be associated with more than one organelle [PMID 19413687] and that various intermediates may need to be transported during the catabolic process.
